67189 targets
Selaginella moellendorffii, PlantRegMap

Method: promoter scan with the factor's binding motif, no further support

Genes with the motif in their promoter (866):
402481, 269627, 102852, 445517, 416617, 267431, 123930, 427769, 144884, 447679, 430133, 92689, 267958, 89370, 411249, 413992, 230150, 62636, 427678, 404614, 7606, 93931, 139283, 90013, 266767,
408336, 59074, 236581, 415212, 444521, 184168, 270532, 270227, 6403, 18672, 85303, 423125, 131102, 103062, 99379, 418362, 541, 227784, 444095, 440129, 135524, 425854, 80785, 228916, 8657,
52199, 267968, 124989, 270966, 438394, 404311, 267677, 173564, 28132, 267769, 141130, 82638, 164163, 53405, 419541, 32516, 17067, 150195, 36641, 113885, 409261, 272366, 430850, 423440, 99767,
432266, 413195, 405087, 426049, 173304, 107897, 73284, 447153, 76748, 177305, 147096, 85461, 406795, 74454, 407084, 270168, 411299, 99869, 418612, 149815, 34445, 167621, 422856, 438284, 446494,
77830, 404059, 437298, 101205, 416387, 409316, 137492, 412732, 421618, 183274, 442163, 231581, 82287, 411153, 413476, 404349, 71918, 431283, 22308, 139397, 228191, 83932, 449238, 403954, 145597,
152133, 185127, 441807, 403744, 27866, 404723, 427552, 426628, 426148, 7665, 402577, 171031, 149856, 430310, 439273, 107675, 444324, 76844, 430135, 36842, 180494, 437676, 235975, 448578, 413897,
427040, 92276, 446402, 419323, 407201, 99090, 22294, 76368, 142102, 231316, 271048, 412878, 230611, 18624, 172637, 227655, 116300, 136772, 425751, 77263, 126257, 137481, 413461, 424638, 417780,
82681, 432357, 402292, 77299, 444529, 111632, 142541, 403252, 405720, 230918, 441325, 403650, 10265, 236225, 270517, 112433, 74992, 81432, 94230, 442126, 167817, 440232, 118991, 183423, 228181,
109814, 122526, 422324, 180035, 422297, 432046, 418100, 437388, 69544, 228566, 170109, 443640, 75763, 432281, 103249, 19889, 269334, 89017, 405761, 437686, 448213, 90416, 78850, 143123, 139300,
421211, 448565, 233579, 406982, 439685, 236988, 110434, 421707, 146897, 167519, 73318, 424128, 438734, 408058, 437908, 101359, 14730, 403227, 148678, 99484, 139408, 425783, 110005, 90947, 431647,
117954, 419502, 413618, 77390, 402635, 154272, 118774, 96351, 441729, 440323, 140749, 231598, 413841, 421568, 271323, 165134, 407059, 422101, 445667, 37056, 444483, 80641, 230840, 427422, 438958,
268399, 16324, 152815, 428883, 425639, 439259, 425737, 445624, 416710, 271113, 39145, 446260, 146417, 84512, 442170, 270312, 146686, 416077, 114010, 35479, 94334, 158994, 408848, 271324, 150302,
177477, 126801, 268639, 152152, 412905, 404596, 59528, 153414, 227903, 421254, 440423, 59774, 403502, 36819, 423843, 97781, 76871, 79072, 99338, 418458, 114255, 140066, 165073, 149251, 140273,
412785, 78287, 441324, 89667, 267212, 404357, 439556, 53662, 427747, 423776, 405593, 413575, 403682, 270941, 110637, 22903, 115600, 107620, 163635, 419071, 268623, 406024, 443606, 405756, 115339,
92339, 76729, 426361, 403253, 94273, 71944, 126964, 169256, 69520, 68264, 441116, 116985, 90262, 442380, 407530, 409669, 230116, 80724, 117460, 4673, 441708, 118690, 99539, 80918, 176472,
135302, 430318, 412212, 404255, 75051, 165705, 234671, 84115, 92905, 410670, 123396, 130241, 66841, 441332, 89989, 98236, 141785, 448920, 421561, 405072, 77240, 90915, 122426, 96309, 98457,
89329, 181373, 418098, 426562, 160411, 442677, 269321, 424145, 418380, 439274, 418971, 47768, 271141, 83018, 67414, 413327, 405821, 415475, 443658, 81961, 445692, 79151, 61520, 266974, 447706,
410829, 53105, 74342, 113038, 65166, 443668, 266832, 35457, 38502, 405921, 442467, 46326, 437764, 437975, 404058, 230186, 438899, 448736, 233294, 12113, 404801, 444543, 128732, 420597, 408226,
227409, 408662, 142186, 98590, 410212, 418110, 444078, 18420, 101093, 90062, 405878, 174168, 417676, 437290, 150370, 446491, 100996, 77443, 407543, 424806, 430108, 61257, 98780, 59259, 418021,
409968, 406963, 175502, 84379, 406951, 81276, 441009, 412474, 271266, 420540, 162537, 123026, 75214, 96287, 442263, 82307, 439237, 417938, 413686, 414988, 414480, 437887, 91859, 73877, 402197,
166450, 418536, 405391, 102667, 412157, 146571, 227932, 423101, 57340, 440949, 444270, 9293, 91337, 405718, 70937, 410662, 113854, 444302, 441572, 119313, 403004, 449239, 54466, 109721, 70744,
410896, 426157, 412371, 109282, 430137, 427394, 414591, 149863, 92401, 426561, 439260, 442274, 428235, 426127, 109752, 412627, 402666, 166207, 4751, 76965, 67708, 145414, 410384, 99276, 99470,
75138, 445672, 115982, 23262, 437453, 443126, 421493, 36529, 96333, 100378, 97070, 17835, 172788, 139306, 440421, 405570, 413790, 143664, 271267, 96286, 439664, 402804, 6359, 437417, 83069,
404496, 402204, 148941, 171410, 53072, 439656, 443625, 48330, 413845, 105899, 234816, 422914, 165035, 130484, 405343, 420348, 115750, 166650, 102797, 68732, 418436, 421586, 430127, 403955, 54354,
77620, 431835, 37529, 424361, 438339, 432049, 448582, 64588, 270706, 10582, 230598, 55016, 12397, 440808, 418879, 167855, 6910, 271273, 437275, 137729, 426626, 99178, 404327, 158887, 443621,
439993, 438143, 163802, 28777, 122416, 174533, 126411, 437721, 417984, 80903, 163526, 405886, 126979, 109700, 177104, 421602, 266643, 89921, 67677, 414686, 440489, 78052, 166487, 438648, 409742,
428836, 406960, 49084, 105758, 103203, 417949, 437757, 420471, 407586, 80644, 406800, 75684, 84506, 34337, 445532, 101352, 99378, 160613, 58063, 266777, 78512, 266783, 416791, 271365, 85976,
438193, 418770, 411776, 107618, 131219, 405073, 439463, 84059, 93661, 110336, 414183, 443383, 76289, 39385, 402810, 112001, 418360, 57295, 163585, 227288, 407012, 168165, 118817, 408337, 228905,
233330, 444431, 89246, 186360, 443970, 444139, 266613, 444701, 442057, 270329, 232133, 94768, 79513, 15491, 423383, 414750, 169833, 137981, 441010, 437909, 78378, 95422, 407373, 145865, 427660,
266773, 431418, 93014, 153433, 147101, 231484, 23264, 83292, 16319, 144881, 59756, 142582, 440639, 446519, 146890, 419094, 410828, 81087, 420681, 165421, 122603, 405036, 183794, 99509, 413536,
80078, 53339, 100599, 78992, 437512, 430906, 121622, 425311, 164856, 102245, 232150, 139210, 430109, 438274, 427108, 77895, 88443, 417595, 405286, 116484, 89459, 49712, 403240, 187336, 406972,
422915, 415252, 439314, 107365, 445280, 229825, 76299, 406352, 427126, 78585, 408663, 424772, 404881, 404096, 141243, 14639, 105971, 438647, 175869, 407315, 270153, 32263, 107825, 438667, 93613,
157387, 143272, 55512, 441151, 113418, 421019, 415827, 232261, 422809, 445158, 412307, 418039, 152997, 157425, 140081, 21315, 107863, 442193, 437722, 402460, 270566, 75561, 407652, 173502, 31525,
67913, 441569, 164100, 406783, 427398, 443665, 403683, 82841, 98882, 407681, 16705, 99727, 267823, 405588, 438270, 87975, 405801, 442657, 441102, 272067, 419342, 138978, 89750, 21770, 410663,
68894, 234811, 420459, 140576, 179372, 73644, 107406, 271394, 437818, 165030, 89705, 9047, 93144, 407020, 425067, 440948
